L-valine biosynthesis in Snuella sedimenti

Class: Amino-acid biosynthesis. Proteins placed by automatic annotation (unreviewed entries).

Sub-pathway: L-valine from pyruvate
Step 1 of 4: acetolactate synthase (EC 2.2.1.6). Genes: ilvN (JF259_13200, A0A8J7IGD7), ilvB (JF259_13195, A0A8J7IIP0)
  2 pyruvate + H(+) = (2S)-2-acetolactate + CO2 [RHEA:25249]
Step 2 of 4: ketol-acid reductoisomerase (NADP(+)) (EC 1.1.1.86); ketol-acid reductoisomerase [NAD(P)(+)] (EC 1.1.1.383). Genes: ilvC (JF259_13205, A0A8J7II00)
  (2R)-2,3-dihydroxy-3-methylbutanoate + NADP(+) = (2S)-2-acetolactate + NADPH + H(+) [RHEA:22068]
  (2R,3R)-2,3-dihydroxy-3-methylpentanoate + NADP(+) = (S)-2-ethyl-2-hydroxy-3-oxobutanoate + NADPH + H(+) [RHEA:13493]
Step 3 of 4: dihydroxy-acid dehydratase (EC 4.2.1.9). Genes: ilvD (JF259_13190, A0A8J7LT22)
  (2R,3R)-2,3-dihydroxy-3-methylpentanoate = (S)-3-methyl-2-oxopentanoate + H2O [RHEA:27694]
  (2R)-2,3-dihydroxy-3-methylbutanoate = 3-methyl-2-oxobutanoate + H2O [RHEA:24809]
Step 4 of 4: branched-chain-amino-acid transaminase (EC 2.6.1.42). Genes: JF259_03735 (A0A8J7LXR5)
  L-isoleucine + 2-oxoglutarate = (S)-3-methyl-2-oxopentanoate + L-glutamate [RHEA:24801]
  L-valine + 2-oxoglutarate = 3-methyl-2-oxobutanoate + L-glutamate [RHEA:24813]
  L-leucine + 2-oxoglutarate = 4-methyl-2-oxopentanoate + L-glutamate [RHEA:18321]
